Entner-Doudoroff pathway in Maioricimonas rarisocia Mal4

Genome GCF_007747795.1 (Planctomycetota); 1 of 1 orthologous groups present.

- Eda, 2-keto-3-deoxy-6-phosphogluconate aldolase (COG0800; EC 4.1.2.14): Mal4_RS21235 (WP_145371151.1, 217 aa)
  2-dehydro-3-deoxy-6-phospho-D-gluconate = D-glyceraldehyde 3-phosphate + pyruvate
